A KEGG organism pathway
Organism: Labrenzia sp. THAF35 (Prokaryotes > Bacteria > Alphaproteobacteria > Labrenzia)
Projected from a reference pathway through KEGG orthologs, so not all of it need apply to this organism.

Reaction sequence 1
1. D-Glucuronate <=> D-Fructuronate (R01482, EC 5.3.1.12). Catalysed by glucuronate isomerase: uxaC (FIU93_12275).
2. D-Fructuronate <=> D-Mannonate. D-Mannonate + NAD+ <=> D-Fructuronate + NADH + H+ (R02454, EC 1.1.1.57). Catalysed by fructuronate reductase: por1 (FIU93_09495), por2 (FIU93_12240).
3. D-Mannonate <=> 2-Dehydro-3-deoxy-D-gluconate. D-Mannonate <=> 2-Dehydro-3-deoxy-D-gluconate + H2O (R05606, EC 4.2.1.8). Catalysed by mannonate dehydratase: uxuA1 (FIU93_09530), uxuA2 (FIU93_12235).
4. 2-Dehydro-3-deoxy-D-gluconate <=> 2-Dehydro-3-deoxy-6-phospho-D-gluconate. ATP + 2-Dehydro-3-deoxy-D-gluconate <=> ADP + 2-Dehydro-3-deoxy-6-phospho-D-gluconate (R01541, EC 2.7.1.45). Catalysed by 2-dehydro-3-deoxygluconokinase: kdgK1 (FIU93_11015), kdgK2 (FIU93_12285).
5. 2-Dehydro-3-deoxy-6-phospho-D-gluconate <=> Pyruvate + D-Glyceraldehyde 3-phosphate. 2-Dehydro-3-deoxy-6-phospho-D-gluconate <=> D-Glyceraldehyde 3-phosphate + Pyruvate (R05605, EC 4.1.2.14). Catalysed by 2-dehydro-3-deoxyphosphogluconate aldolase / (4S)-4-hydroxy-2-oxoglutarate aldolase: eda (FIU93_15460).

Further reactions
- UDP-glucose <=> UDP-glucuronate. UDP-glucose + H2O + 2 NAD+ <=> UDP-glucuronate + 2 NADH + 2 H+ (R00286, EC 1.1.1.22). Catalysed by UDPglucose 6-dehydrogenase: tuaD (FIU93_27710).
- beta-D-Glucuronoside => D-Glucuronate. H2O + beta-D-Glucuronoside <=> D-Glucuronate + Alcohol (R01478, EC 3.2.1.31). Catalysed by beta-glucuronidase: uidA (FIU93_09520).
- D-Xylulose <=> D-Xylulose 5-phosphate. ATP + D-Xylulose <=> ADP + D-Xylulose 5-phosphate (R01639, EC 2.7.1.17). Catalysed by xylulokinase: xylB1 (FIU93_04630), xylB2 (FIU93_30430).
- D-Glucose 1-phosphate => UDP-glucose. UTP + D-Glucose 1-phosphate <=> Diphosphate + UDP-glucose (R00289, EC 2.7.7.9). Catalysed by UTP--glucose-1-phosphate uridylyltransferase: gtaB (FIU93_20485).
- D-Galacturonate <=> D-Tagaturonate (R01983, EC 5.3.1.12). Catalysed by glucuronate isomerase: uxaC.
- D-Tagaturonate => D-Altronate. D-Altronate + NAD+ <=> D-Tagaturonate + NADH + H+ (R02555, EC 1.1.1.58). Catalysed by tagaturonate reductase: uxaB (FIU93_29140).
- 3-Dehydro-L-gulonate => 3-Dehydro-L-gulonate 6-phosphate. 3-Dehydro-L-gulonate + ATP <=> 3-Dehydro-L-gulonate 6-phosphate + ADP (R07127, EC 2.7.1.53). Catalysed by L-xylulokinase: lyx (FIU93_09765).
- L-Xylulose <=> L-Xylulose 5-phosphate. ATP + L-Xylulose <=> ADP + L-Xylulose 5-phosphate (R01901, EC 2.7.1.53). Catalysed by L-xylulokinase: lyx.
- L-Xylulose <=> L-Lyxose (R01906, EC 5.3.1.-). Catalysed by L-rhamnose isomerase / sugar isomerase: FIU93_16615.
- D-Xylonate <=> 2-Dehydro-3-deoxy-D-xylonate. D-Xylonate <=> 2-Dehydro-3-deoxy-D-xylonate + H2O (R02429, EC 4.2.1.82). Catalysed by xylonate dehydratase: araC1 (FIU93_05220).
- 2,5-Dioxopentanoate => 2-Oxoglutarate. 2,5-Dioxopentanoate + NADP+ + H2O <=> 2-Oxoglutarate + NADPH + H+ (R00264, EC 1.2.1.26). Catalysed by 2,5-dioxopentanoate dehydrogenase: FIU93_26810.
- 2,5-Dioxopentanoate => 2-Oxoglutarate. 2,5-Dioxopentanoate + NAD+ + H2O <=> 2-Oxoglutarate + NADH + H+ (R11768, EC 1.2.1.-). Catalysed by alpha-ketoglutaric semialdehyde dehydrogenase: aldHT1 (FIU93_09470), aldHT2 (FIU93_29635).
- D-Xylose <=> D-Xylulose (R01432, EC 5.3.1.5). Catalysed by xylose isomerase: xylA1 (FIU93_04625), xylA2 (FIU93_31005).
- 5-Dehydro-4-deoxy-D-glucuronate <=> (4S)-4,6-Dihydroxy-2,5-dioxohexanoate (R04383, EC 5.3.1.17). Catalysed by 4-deoxy-L-threo-5-hexosulose-uronate ketol-isomerase: kduI (FIU93_12250).
- 4-Deoxy-L-threo-hex-4-enopyranuronate <=> 5-Dehydro-4-deoxy-D-glucuronate (R13196, EC 4.2.99.25). Catalysed by unsaturated pyranuronate lyase: FIU93_12255.
- 2-Dehydro-3-deoxy-D-gluconate <=> (4S)-4,6-Dihydroxy-2,5-dioxohexanoate. 2-Dehydro-3-deoxy-D-gluconate + NAD+ <=> (4S)-4,6-Dihydroxy-2,5-dioxohexanoate + NADH + H+ (R01542, EC 1.1.1.127). Catalysed by 2-dehydro-3-deoxy-D-gluconate 5-dehydrogenase: kduD2 (FIU93_12245).
- D-Ribulose 5-phosphate <=> D-Xylulose 5-phosphate (R01529, EC 5.1.3.1). Catalysed by ribulose-phosphate 3-epimerase: rpe (FIU93_16850).
- D-Ribulose <=> D-Ribulose 5-phosphate. ATP + D-Ribulose <=> ADP + D-Ribulose 5-phosphate (R01526, EC 2.7.1.47). Catalysed by D-ribulokinase: araB1 (FIU93_09315).
- D-Ribulose 1-phosphate <=> Glycerone phosphate + Glycolaldehyde (R12696, EC 4.1.2.17). Catalysed by L-fuculose-phosphate aldolase: fucA1 (FIU93_08425), fucA2 (FIU93_23260).
- Ribitol <=> D-Ribulose. Ribitol + NAD+ <=> D-Ribulose + NADH + H+ (R01895, EC 1.1.1.56). Catalysed by ribitol 2-dehydrogenase: rbtD (FIU93_09320).

Name of this pathway: Pentose and glucuronate interconversions - Labrenzia sp. THAF35
KEGG pathway labt00040
Class: Metabolism > Carbohydrate metabolism

Modules complete in this genome
- Glucuronate degradation, glucuronate => pyruvate + glyceraldehyde-3P (M00061)
